Organism: Orbilia oligospora ATCC 24927. Proteins placed by automatic annotation (unreviewed entries).

Sub-pathway: sirohydrochlorin from precorrin-2
Step 1 of 1: precorrin-2 dehydrogenase (EC 1.3.1.76). Genes: AOL_s00109g15 (G1XJY6)
  precorrin-2 + NAD(+) = sirohydrochlorin + NADH + 2 H(+) [RHEA:15613]

Pathway: siroheme biosynthesis (porphyrin-containing compound metabolism) in Orbilia oligospora ATCC 24927.
